Organism: Oryzomonas japonica. Proteins placed by automatic annotation (unreviewed entries).

Other members. Genes: acpP (F6V25_05240, A0A7J4ZTQ2)

Pathway: KDO(2)-lipid A biosynthesis (glycolipid biosynthesis) in Oryzomonas japonica.
